Organism: Malus domestica
Source: MapMan bin assignment (PLAZA 5.0)

Genes assigned to this bin (2):
- MD09G1156500
- MD17G1143000

MapMan bin: Solute transport > primary active transport > V-type ATPase complex > peripheral V1 subcomplex > subunit D
Identifier: 24.1.1.2.4
Parent bin: Solute transport > primary active transport > V-type ATPase complex > peripheral V1 subcomplex
